IMP biosynthesis via salvage pathway in Subtercola vilae

Class: Purine metabolism. Proteins placed by automatic annotation (unreviewed entries).

Sub-pathway: IMP from hypoxanthine
Step 1 of 1: hypoxanthine phosphoribosyltransferase (EC 2.4.2.8). Genes: hpt (D4765_02345, A0A4T2C8A6)
  GMP + diphosphate = guanine + 5-phospho-alpha-D-ribose 1-diphosphate [RHEA:25424]
  IMP + diphosphate = hypoxanthine + 5-phospho-alpha-D-ribose 1-diphosphate [RHEA:17973]
